Organism: Madurella mycetomatis. Proteins placed by automatic annotation (unreviewed entries).

Sub-pathway: chorismate from D-erythrose 4-phosphate and phosphoenolpyruvate
Step 1 of 7: 3-deoxy-7-phosphoheptulonate synthase (EC 2.5.1.54). Genes: MMYC01_200240 (A0A175WHE6)
  D-erythrose 4-phosphate + phosphoenolpyruvate + H2O = 7-phospho-2-dehydro-3-deoxy-D-arabino-heptonate + phosphate [RHEA:14717]
Step 6 of 7: 3-phosphoshikimate 1-carboxyvinyltransferase (EC 2.5.1.19); 3-dehydroquinate synthase (EC 4.2.3.4); 3-dehydroquinate dehydratase (EC 4.2.1.10); shikimate dehydrogenase (NADP(+)) (EC 1.1.1.25); shikimate kinase (EC 2.7.1.71). Genes: MMYC01_210504 (A0A175VQK6)
  3-phosphoshikimate + phosphoenolpyruvate = 5-O-(1-carboxyvinyl)-3-phosphoshikimate + phosphate [RHEA:21256]
  7-phospho-2-dehydro-3-deoxy-D-arabino-heptonate = 3-dehydroquinate + phosphate [RHEA:21968]
  3-dehydroquinate = 3-dehydroshikimate + H2O [RHEA:21096]
  shikimate + NADP(+) = 3-dehydroshikimate + NADPH + H(+) [RHEA:17737]
  shikimate + ATP = 3-phosphoshikimate + ADP + H(+) [RHEA:13121]
Step 7 of 7: chorismate synthase (EC 4.2.3.5). Genes: MMYC01_208336 (A0A175VV46)
  5-O-(1-carboxyvinyl)-3-phosphoshikimate = chorismate + phosphate [RHEA:21020]

Pathway: chorismate biosynthesis (metabolic intermediate biosynthesis) in Madurella mycetomatis.
